Pyruvate oxidation in Cystobacter fuscus DSM 52655

Genome GCF_002305875.1 (Myxococcota); 3 of 10 orthologous groups present.

- AcoB, Pyruvate/2-oxoglutarate/acetoin dehydrogenase complex, dehydrogenase (E1) component, beta subunit (COG0022; EC 1.2.4.1): CYFUS_RS15230 (WP_002625075.1, 328 aa), CYFUS_RS29930 (WP_095988333.1, 353 aa)
- AceF, Pyruvate/2-oxoglutarate dehydrogenase complex, dihydrolipoamide acyltransferase (E2) component (COG0508; EC 2.3.1.12): CYFUS_RS15235 (WP_095985893.1, 532 aa), CYFUS_RS19040 (WP_095986510.1, 422 aa), CYFUS_RS21570 (WP_095986930.1, 112 aa), CYFUS_RS34770 (WP_095989134.1, 293 aa), CYFUS_RS42760 (WP_095990454.1, 407 aa)
- AcoA, TPP-dependent pyruvate or acetoin dehydrogenase subunit alpha (COG1071; EC 1.2.4.1): CYFUS_RS15225 (WP_095985892.1, 374 aa), CYFUS_RS29925 (WP_095992313.1, 335 aa)
Not found in this genome: PorA (COG0674), PorB (COG1013), PorG (COG1014), PorD (COG1144), PflD (COG1882), AceE (COG2609), PDC1 (COG3961)
